Thymidylate biosynthesis in Waddlia chondrophila WSU 86-1044

Genome GCF_000092785.1 (Chlamydiota); 4 of 7 orthologous groups present.

- NrdD, Anaerobic ribonucleoside-triphosphate reductase (COG1328; EC 1.1.98.6): WCW_RS07665 (WP_013182643.1, 918 aa)
  a ribonucleoside 5'-triphosphate + formate + H(+) = a 2'-deoxyribonucleoside 5'-triphosphate + CO2 + H2O
- Dut, dUTP pyrophosphatase (dUTPase) (COG0756; EC 3.6.1.23): WCW_RS01175 (WP_013181350.1, 149 aa)
  dUTP + H2O = dUMP + diphosphate + H(+)
- ThyX, Thymidylate synthase, FAD-dependent (COG1351; EC 2.1.1.148): WCW_RS00900 (WP_013181291.1, 546 aa)
  dUMP + (6R)-5,10-methylene-5,6,7,8-tetrahydrofolate + NADPH + H(+) = dTMP + (6S)-5,6,7,8-tetrahydrofolate + NADP(+)
- Tmk, Thymidylate kinase (COG0125; EC 2.7.4.9): WCW_RS04910 (WP_013182087.1, 199 aa)
  dTMP + ATP = dTDP + ADP
Not found in this genome: Dcd (COG0717), Dut2 (COG4508), ThyA (COG0207)
